Organism: Amaranthus hypochondriacus
Source: PlantRegMap
Method: promoter scan with the factor's binding motif, no further support

Genes with the motif in their promoter (1192):
AHYPO_022282, AHYPO_005376, AHYPO_001879, AHYPO_007105, AHYPO_021215, AHYPO_006367, AHYPO_008615, AHYPO_003650, AHYPO_007294, AHYPO_021976, AHYPO_005355, AHYPO_007732, AHYPO_005494, AHYPO_000665, AHYPO_001769, AHYPO_010232, AHYPO_009837, AHYPO_017631, AHYPO_010737, AHYPO_006847, AHYPO_023032, AHYPO_008844, AHYPO_021963, AHYPO_014309, AHYPO_008673,
AHYPO_018566, AHYPO_018617, AHYPO_009558, AHYPO_022376, AHYPO_012950, AHYPO_014224, AHYPO_016363, AHYPO_000370, AHYPO_019699, AHYPO_022125, AHYPO_011619, AHYPO_014807, AHYPO_020630, AHYPO_017431, AHYPO_021084, AHYPO_012761, AHYPO_003143, AHYPO_004604, AHYPO_006687, AHYPO_000662, AHYPO_016750, AHYPO_017775, AHYPO_001338, AHYPO_004297, AHYPO_011563,
AHYPO_014567, AHYPO_020517, AHYPO_021965, AHYPO_006548, AHYPO_004814, AHYPO_000787, AHYPO_014955, AHYPO_015765, AHYPO_012321, AHYPO_017344, AHYPO_010951, AHYPO_014328, AHYPO_011204, AHYPO_006289, AHYPO_001571, AHYPO_008113, AHYPO_000765, AHYPO_004721, AHYPO_007301, AHYPO_008550, AHYPO_010759, AHYPO_017592, AHYPO_020811, AHYPO_009896, AHYPO_022062,
AHYPO_016330, AHYPO_008036, AHYPO_014025, AHYPO_001923, AHYPO_021035, AHYPO_006238, AHYPO_000521, AHYPO_014234, AHYPO_009799, AHYPO_013922, AHYPO_011596, AHYPO_017758, AHYPO_012458, AHYPO_017028, AHYPO_017390, AHYPO_008522, AHYPO_020259, AHYPO_004193, AHYPO_006810, AHYPO_011464, AHYPO_019172, AHYPO_019221, AHYPO_022885, AHYPO_022175, AHYPO_017448,
AHYPO_021703, AHYPO_008432, AHYPO_002629, AHYPO_010970, AHYPO_012397, AHYPO_007239, AHYPO_016577, AHYPO_008926, AHYPO_014946, AHYPO_021561, AHYPO_003361, AHYPO_018996, AHYPO_017357, AHYPO_014476, AHYPO_022715, AHYPO_002302, AHYPO_018315, AHYPO_003377, AHYPO_005939, AHYPO_020836, AHYPO_007667, AHYPO_018908, AHYPO_020468, AHYPO_006198, AHYPO_007585,
AHYPO_014778, AHYPO_018426, AHYPO_018659, AHYPO_004672, AHYPO_018860, AHYPO_013153, AHYPO_010358, AHYPO_020503, AHYPO_003344, AHYPO_002620, AHYPO_009349, AHYPO_018109, AHYPO_003234, AHYPO_016974, AHYPO_021469, AHYPO_009745, AHYPO_006953, AHYPO_004856, AHYPO_019277, AHYPO_018589, AHYPO_011263, AHYPO_005028, AHYPO_001886, AHYPO_013410, AHYPO_018076,
AHYPO_018550, AHYPO_012424, AHYPO_021948, AHYPO_021643, AHYPO_007819, AHYPO_001194, AHYPO_022243, AHYPO_004071, AHYPO_001542, AHYPO_021996, AHYPO_018434, AHYPO_013578, AHYPO_005820, AHYPO_008761, AHYPO_021023, AHYPO_017956, AHYPO_003102, AHYPO_009637, AHYPO_005025, AHYPO_009388, AHYPO_008391, AHYPO_022432, AHYPO_013760, AHYPO_014784, AHYPO_021203,
AHYPO_003654, AHYPO_022137, AHYPO_014396, AHYPO_000058, AHYPO_008339, AHYPO_004261, AHYPO_003949, AHYPO_012607, AHYPO_006735, AHYPO_021593, AHYPO_019701, AHYPO_003302, AHYPO_003023, AHYPO_009298, AHYPO_019740, AHYPO_010297, AHYPO_014904, AHYPO_009008, AHYPO_000537, AHYPO_009591, AHYPO_009791, AHYPO_004163, AHYPO_019341, AHYPO_012543, AHYPO_022339,
AHYPO_004930, AHYPO_003453, AHYPO_006503, AHYPO_012814, AHYPO_004724, AHYPO_009495, AHYPO_013312, AHYPO_015003, AHYPO_007938, AHYPO_004790, AHYPO_020189, AHYPO_000316, AHYPO_004230, AHYPO_004433, AHYPO_011577, AHYPO_014936, AHYPO_000315, AHYPO_013344, AHYPO_022898, AHYPO_022534, AHYPO_004975, AHYPO_005513, AHYPO_005549, AHYPO_004777, AHYPO_006758,
AHYPO_009338, AHYPO_005512, AHYPO_018863, AHYPO_011622, AHYPO_021594, AHYPO_008777, AHYPO_020526, AHYPO_021193, AHYPO_020986, AHYPO_000491, AHYPO_014703, AHYPO_001485, AHYPO_020927, AHYPO_001990, AHYPO_019513, AHYPO_014915, AHYPO_000177, AHYPO_015495, AHYPO_002579, AHYPO_011380, AHYPO_015025, AHYPO_007534, AHYPO_006335, AHYPO_011452, AHYPO_004718,
AHYPO_014314, AHYPO_013912, AHYPO_010273, AHYPO_018927, AHYPO_010405, AHYPO_018808, AHYPO_004075, AHYPO_000161, AHYPO_019655, AHYPO_015525, AHYPO_019977, AHYPO_022805, AHYPO_009116, AHYPO_002569, AHYPO_005857, AHYPO_009463, AHYPO_008985, AHYPO_005402, AHYPO_008572, AHYPO_023036, AHYPO_001044, AHYPO_008692, AHYPO_020677, AHYPO_010740, AHYPO_003605,
AHYPO_005186, AHYPO_017382, AHYPO_018205, AHYPO_001600, AHYPO_017422, AHYPO_003732, AHYPO_017058, AHYPO_019480, AHYPO_011080, AHYPO_006186, AHYPO_005289, AHYPO_014440, AHYPO_016931, AHYPO_000561, AHYPO_022737, AHYPO_020420, AHYPO_008304, AHYPO_007136, AHYPO_001910, AHYPO_002109, AHYPO_017223, AHYPO_022329, AHYPO_003939, AHYPO_021364, AHYPO_015288,
AHYPO_019444, AHYPO_003046, AHYPO_022979, AHYPO_002383, AHYPO_014338, AHYPO_013555, AHYPO_015076, AHYPO_002497, AHYPO_021102, AHYPO_008752, AHYPO_008224, AHYPO_003397, AHYPO_013975, AHYPO_022620, AHYPO_012215, AHYPO_011506, AHYPO_002840, AHYPO_005008, AHYPO_004096, AHYPO_016368, AHYPO_007191, AHYPO_012866, AHYPO_005614, AHYPO_015502, AHYPO_011311,
AHYPO_004634, AHYPO_020818, AHYPO_006582, AHYPO_016817, AHYPO_003840, AHYPO_010447, AHYPO_014432, AHYPO_021286, AHYPO_017645, AHYPO_020896, AHYPO_005636, AHYPO_016008, AHYPO_014663, AHYPO_017735, AHYPO_020145, AHYPO_011678, AHYPO_018382, AHYPO_009504, AHYPO_001096, AHYPO_000076, AHYPO_003032, AHYPO_008218, AHYPO_022327, AHYPO_020179, AHYPO_009211,
AHYPO_020837, AHYPO_013759, AHYPO_006166, AHYPO_014737, AHYPO_007264, AHYPO_005171, AHYPO_004089, AHYPO_009986, AHYPO_007385, AHYPO_022927, AHYPO_003980, AHYPO_014419, AHYPO_022598, AHYPO_004664, AHYPO_013604, AHYPO_002280, AHYPO_000743, AHYPO_002194, AHYPO_021635, AHYPO_005437, AHYPO_000865, AHYPO_000141, AHYPO_004507, AHYPO_016284, AHYPO_007671,
AHYPO_019293, AHYPO_012451, AHYPO_018424, AHYPO_016075, AHYPO_014658, AHYPO_014913, AHYPO_002869, AHYPO_016592, AHYPO_015248, AHYPO_013817, AHYPO_010755, AHYPO_000254, AHYPO_003651, AHYPO_012056, AHYPO_006891, AHYPO_002606, AHYPO_003392, AHYPO_012392, AHYPO_021474, AHYPO_021298, AHYPO_007586, AHYPO_012046, AHYPO_015984, AHYPO_002161, AHYPO_002665,
AHYPO_016057, AHYPO_021490, AHYPO_021012, AHYPO_002792, AHYPO_007121, AHYPO_001045, AHYPO_015795, AHYPO_003777, AHYPO_018072, AHYPO_001838, AHYPO_001398, AHYPO_000963, AHYPO_012012, AHYPO_012961, AHYPO_020516, AHYPO_005891, AHYPO_010943, AHYPO_000137, AHYPO_016406, AHYPO_000366, AHYPO_001702, AHYPO_009128, AHYPO_007084, AHYPO_018574, AHYPO_011601,
AHYPO_009119, AHYPO_005336, AHYPO_019556, AHYPO_018211, AHYPO_022133, AHYPO_011183, AHYPO_001317, AHYPO_013857, AHYPO_005899, AHYPO_021077, AHYPO_006162, AHYPO_021631, AHYPO_012957, AHYPO_015211, AHYPO_000106, AHYPO_014067, AHYPO_008991, AHYPO_013575, AHYPO_016644, AHYPO_018035, AHYPO_007935, AHYPO_018647, AHYPO_004865, AHYPO_017617, AHYPO_001722,
AHYPO_018359, AHYPO_018875, AHYPO_016943, AHYPO_006594, AHYPO_006311, AHYPO_018399, AHYPO_010187, AHYPO_022301, AHYPO_019884, AHYPO_015466, AHYPO_021073, AHYPO_001708, AHYPO_022969, AHYPO_010662, AHYPO_014762, AHYPO_020625, AHYPO_000730, AHYPO_015405, AHYPO_013470, AHYPO_012380, AHYPO_001353, AHYPO_000786, AHYPO_013762, AHYPO_007390, AHYPO_013203,
AHYPO_018604, AHYPO_016963, AHYPO_000389, AHYPO_002529, AHYPO_008392, AHYPO_005894, AHYPO_008325, AHYPO_017219, AHYPO_011548, AHYPO_005627, AHYPO_016007, AHYPO_019708, AHYPO_022729, AHYPO_019837, AHYPO_007394, AHYPO_018145, AHYPO_013392, AHYPO_012442, AHYPO_020149, AHYPO_013200, AHYPO_008696, AHYPO_018234, AHYPO_016442, AHYPO_009358, AHYPO_001016,
AHYPO_015161, AHYPO_022512, AHYPO_009403, AHYPO_019435, AHYPO_006004, AHYPO_009890, AHYPO_006592, AHYPO_015432, AHYPO_020364, AHYPO_008892, AHYPO_012603, AHYPO_021794, AHYPO_012275, AHYPO_021574, AHYPO_001203, AHYPO_021221, AHYPO_004262, AHYPO_010160, AHYPO_021990, AHYPO_019609, AHYPO_002089, AHYPO_018297, AHYPO_014982, AHYPO_015909, AHYPO_023027,
AHYPO_011740, AHYPO_021726, AHYPO_018739, AHYPO_003270, AHYPO_001943, AHYPO_004478, AHYPO_002800, AHYPO_019662, AHYPO_021072, AHYPO_022968, AHYPO_008332, AHYPO_006487, AHYPO_015802, AHYPO_008820, AHYPO_018810, AHYPO_002317, AHYPO_002926, AHYPO_002284, AHYPO_016719, AHYPO_014157, AHYPO_003782, AHYPO_013380, AHYPO_010193, AHYPO_022689, AHYPO_021876,
AHYPO_012206, AHYPO_004396, AHYPO_002597, AHYPO_007370, AHYPO_001230, AHYPO_001027, AHYPO_020125, AHYPO_003328, AHYPO_003228, AHYPO_005433, AHYPO_022806, AHYPO_014715, AHYPO_008900, AHYPO_001036, AHYPO_005039, AHYPO_016579, AHYPO_009599, AHYPO_002587, AHYPO_017913, AHYPO_012502, AHYPO_018728, AHYPO_016689, AHYPO_016326, AHYPO_003623, AHYPO_008352,
AHYPO_022436, AHYPO_021241, AHYPO_014292, AHYPO_008996, AHYPO_008027, AHYPO_013775, AHYPO_007034, AHYPO_022117, AHYPO_017408, AHYPO_018187, AHYPO_014054, AHYPO_018465, AHYPO_005260, AHYPO_015096, AHYPO_002864, AHYPO_012739, AHYPO_009301, AHYPO_018724, AHYPO_016254, AHYPO_006542, AHYPO_003323, AHYPO_020899, AHYPO_013394, AHYPO_016321, AHYPO_018119,
AHYPO_010769, AHYPO_005439, AHYPO_013706, AHYPO_018177, AHYPO_007569, AHYPO_006177, AHYPO_015689, AHYPO_009710, AHYPO_001402, AHYPO_004223, AHYPO_019788, AHYPO_015782, AHYPO_005996, AHYPO_011561, AHYPO_008235, AHYPO_012025, AHYPO_022531, AHYPO_021170, AHYPO_018000, AHYPO_014883, AHYPO_011894, AHYPO_020035, AHYPO_000978, AHYPO_009255, AHYPO_012135,
AHYPO_000160, AHYPO_003909, AHYPO_006612, AHYPO_016720, AHYPO_021157, AHYPO_009923, AHYPO_019597, AHYPO_022013, AHYPO_010918, AHYPO_013124, AHYPO_009153, AHYPO_017958, AHYPO_022904, AHYPO_005836, AHYPO_017700, AHYPO_003282, AHYPO_019331, AHYPO_001503, AHYPO_019138, AHYPO_021252, AHYPO_018798, AHYPO_003602, AHYPO_022596, AHYPO_007843, AHYPO_017242,
AHYPO_002433, AHYPO_021752, AHYPO_014720, AHYPO_002989, AHYPO_008486, AHYPO_003642, AHYPO_011675, AHYPO_016535, AHYPO_004573, AHYPO_011966, AHYPO_001113, AHYPO_010318, AHYPO_021817, AHYPO_003033, AHYPO_017442, AHYPO_020549, AHYPO_016861, AHYPO_015693, AHYPO_021287, AHYPO_004421, AHYPO_013236, AHYPO_016320, AHYPO_005460, AHYPO_007889, AHYPO_014897,
AHYPO_003152, AHYPO_015968, AHYPO_001342, AHYPO_001031, AHYPO_001313, AHYPO_017424, AHYPO_011029, AHYPO_011436, AHYPO_004064, AHYPO_005955, AHYPO_007775, AHYPO_019872, AHYPO_022403, AHYPO_014705, AHYPO_018993, AHYPO_001114, AHYPO_018738, AHYPO_010139, AHYPO_004914, AHYPO_021537, AHYPO_004398, AHYPO_002134, AHYPO_009121, AHYPO_019684, AHYPO_006282,
AHYPO_021908, AHYPO_008517, AHYPO_018289, AHYPO_010108, AHYPO_010781, AHYPO_010047, AHYPO_015154, AHYPO_021294, AHYPO_005369, AHYPO_022393, AHYPO_001379, AHYPO_000781, AHYPO_011512, AHYPO_003668, AHYPO_011752, AHYPO_017641, AHYPO_019544, AHYPO_006495, AHYPO_017836, AHYPO_010001, AHYPO_003062, AHYPO_022179, AHYPO_005944, AHYPO_003104, AHYPO_000418,
AHYPO_011947, AHYPO_011855, AHYPO_006914, AHYPO_019464, AHYPO_009190, AHYPO_001687, AHYPO_019770, AHYPO_010119, AHYPO_015732, AHYPO_014205, AHYPO_020077, AHYPO_000618, AHYPO_013751, AHYPO_001759, AHYPO_016319, AHYPO_009212, AHYPO_015575, AHYPO_009763, AHYPO_010124, AHYPO_008200, AHYPO_008573, AHYPO_000683, AHYPO_000487, AHYPO_015408, AHYPO_021788,
AHYPO_006483, AHYPO_000142, AHYPO_017066, AHYPO_008672, AHYPO_001183, AHYPO_014965, AHYPO_012409, AHYPO_014739, AHYPO_006529, AHYPO_000947, AHYPO_011132, AHYPO_000148, AHYPO_018231, AHYPO_011078, AHYPO_003159, AHYPO_000834, AHYPO_015605, AHYPO_012283, AHYPO_008066, AHYPO_002108, AHYPO_016939, AHYPO_018222, AHYPO_009564, AHYPO_013041, AHYPO_015522,
AHYPO_003801, AHYPO_005168, AHYPO_010032, AHYPO_021391, AHYPO_013216, AHYPO_017080, AHYPO_002328, AHYPO_015246, AHYPO_001157, AHYPO_015763, AHYPO_019506, AHYPO_013461, AHYPO_012893, AHYPO_015521, AHYPO_008827, AHYPO_007474, AHYPO_016309, AHYPO_020083, AHYPO_009802, AHYPO_001079, AHYPO_004560, AHYPO_012870, AHYPO_019236, AHYPO_001876, AHYPO_019397,
AHYPO_010558, AHYPO_003059, AHYPO_000866, AHYPO_007917, AHYPO_001521, AHYPO_015222, AHYPO_003439, AHYPO_003278, AHYPO_001899, AHYPO_018428, AHYPO_017856, AHYPO_000839, AHYPO_010539, AHYPO_003692, AHYPO_015630, AHYPO_000015, AHYPO_021265, AHYPO_011015, AHYPO_006794, AHYPO_004797, AHYPO_012707, AHYPO_010085, AHYPO_008173, AHYPO_004018, AHYPO_014039,
AHYPO_019618, AHYPO_008630, AHYPO_007711, AHYPO_003837, AHYPO_009929, AHYPO_013395, AHYPO_003025, AHYPO_020671, AHYPO_020214, AHYPO_013228, AHYPO_021864, AHYPO_004389, AHYPO_008182, AHYPO_007192, AHYPO_014766, AHYPO_002162, AHYPO_005348, AHYPO_000255, AHYPO_019333, AHYPO_007165, AHYPO_009878, AHYPO_012127, AHYPO_014274, AHYPO_017996, AHYPO_017084,
AHYPO_012376, AHYPO_014299, AHYPO_012431, AHYPO_011459, AHYPO_021339, AHYPO_012614, AHYPO_006012, AHYPO_003273, AHYPO_022739, AHYPO_000542, AHYPO_013445, AHYPO_014975, AHYPO_011898, AHYPO_014446, AHYPO_022926, AHYPO_000709, AHYPO_009157, AHYPO_010984, AHYPO_010481, AHYPO_017646, AHYPO_020384, AHYPO_014713, AHYPO_005362, AHYPO_005291, AHYPO_021043,
AHYPO_003259, AHYPO_014088, AHYPO_014392, AHYPO_004447, AHYPO_005940, AHYPO_003806, AHYPO_006734, AHYPO_005591, AHYPO_012989, AHYPO_010341, AHYPO_002622, AHYPO_004339, AHYPO_007250, AHYPO_020953, AHYPO_003072, AHYPO_018924, AHYPO_014133, AHYPO_009411, AHYPO_017503, AHYPO_011388, AHYPO_012772, AHYPO_009704, AHYPO_007527, AHYPO_008261, AHYPO_013970,
AHYPO_019783, AHYPO_015195, AHYPO_009305, AHYPO_020599, AHYPO_016048, AHYPO_020445, AHYPO_010681, AHYPO_009389, AHYPO_010817, AHYPO_005482, AHYPO_002276, AHYPO_006284, AHYPO_001190, AHYPO_020041, AHYPO_020504, AHYPO_017651, AHYPO_018085, AHYPO_018245, AHYPO_003871, AHYPO_021030, AHYPO_018835, AHYPO_001339, AHYPO_002761, AHYPO_016965, AHYPO_012425,
AHYPO_003858, AHYPO_017691, AHYPO_007232, AHYPO_022901, AHYPO_007307, AHYPO_013534, AHYPO_019660, AHYPO_003140, AHYPO_018455, AHYPO_013750, AHYPO_000504, AHYPO_007834, AHYPO_005366, AHYPO_017530, AHYPO_008586, AHYPO_002482, AHYPO_013505, AHYPO_014321, AHYPO_003109, AHYPO_009810, AHYPO_013930, AHYPO_004157, AHYPO_017287, AHYPO_022863, AHYPO_019747,
AHYPO_020180, AHYPO_010194, AHYPO_016602, AHYPO_005910, AHYPO_015726, AHYPO_021173, AHYPO_009832, AHYPO_010960, AHYPO_009193, AHYPO_019314, AHYPO_003319, AHYPO_000371, AHYPO_016792, AHYPO_021547, AHYPO_017537, AHYPO_002805, AHYPO_008823, AHYPO_011243, AHYPO_019020, AHYPO_000590, AHYPO_016711, AHYPO_004083, AHYPO_022048, AHYPO_017098, AHYPO_015867,
AHYPO_018734, AHYPO_020940, AHYPO_013338, AHYPO_013025, AHYPO_022705, AHYPO_020876, AHYPO_014860, AHYPO_003424, AHYPO_015944, AHYPO_007915, AHYPO_021163, AHYPO_000062, AHYPO_017644, AHYPO_011784, AHYPO_004911, AHYPO_009348, AHYPO_005442, AHYPO_005969, AHYPO_012561, AHYPO_002704, AHYPO_005670, AHYPO_011923, AHYPO_015330, AHYPO_019935, AHYPO_013964,
AHYPO_010629, AHYPO_009374, AHYPO_017566, AHYPO_004853, AHYPO_004511, AHYPO_017240, AHYPO_000952, AHYPO_005874, AHYPO_011961, AHYPO_019500, AHYPO_001545, AHYPO_004414, AHYPO_003726, AHYPO_017199, AHYPO_019730, AHYPO_014282, AHYPO_000716, AHYPO_020285, AHYPO_004120, AHYPO_004755, AHYPO_016549, AHYPO_016466, AHYPO_011895, AHYPO_019562, AHYPO_007704,
AHYPO_004300, AHYPO_015918, AHYPO_002928, AHYPO_001490, AHYPO_009858, AHYPO_007459, AHYPO_020573, AHYPO_017076, AHYPO_005934, AHYPO_004184, AHYPO_000010, AHYPO_003486, AHYPO_014129, AHYPO_013213, AHYPO_010123, AHYPO_022635, AHYPO_022753, AHYPO_008512, AHYPO_014828, AHYPO_002387, AHYPO_003763, AHYPO_006566, AHYPO_014034, AHYPO_002705, AHYPO_022866,
AHYPO_011615, AHYPO_006413, AHYPO_000216, AHYPO_012124, AHYPO_019989, AHYPO_017567, AHYPO_005454, AHYPO_018006, AHYPO_021457, AHYPO_007759, AHYPO_010302, AHYPO_006992, AHYPO_016058, AHYPO_007539, AHYPO_022626, AHYPO_002638, AHYPO_014593, AHYPO_010099, AHYPO_019367, AHYPO_014485, AHYPO_000767, AHYPO_016021, AHYPO_006437, AHYPO_011484, AHYPO_012567,
AHYPO_014622, AHYPO_012447, AHYPO_020917, AHYPO_001596, AHYPO_007771, AHYPO_021931, AHYPO_016506, AHYPO_018244, AHYPO_004644, AHYPO_006817, AHYPO_007580, AHYPO_006514, AHYPO_022134, AHYPO_007897, AHYPO_006205, AHYPO_012592, AHYPO_007470, AHYPO_012697, AHYPO_016261, AHYPO_005009, AHYPO_009194, AHYPO_008787, AHYPO_015830, AHYPO_013599, AHYPO_000548,
AHYPO_010198, AHYPO_003242, AHYPO_007982, AHYPO_002250, AHYPO_015928, AHYPO_005743, AHYPO_015065, AHYPO_022213, AHYPO_015478, AHYPO_017683, AHYPO_020237, AHYPO_010581, AHYPO_022730, AHYPO_005417, AHYPO_014767, AHYPO_022498, AHYPO_005113, AHYPO_001924, AHYPO_009815, AHYPO_022374, AHYPO_016203, AHYPO_020512, AHYPO_003366, AHYPO_003098, AHYPO_004927,
AHYPO_016163, AHYPO_009898, AHYPO_014738, AHYPO_019180, AHYPO_014544, AHYPO_007947, AHYPO_003491, AHYPO_003788, AHYPO_008056, AHYPO_020233, AHYPO_018518, AHYPO_006643, AHYPO_002945, AHYPO_006632, AHYPO_011194, AHYPO_003987, AHYPO_013994, AHYPO_018330, AHYPO_001032, AHYPO_021080, AHYPO_019866, AHYPO_001718, AHYPO_018408, AHYPO_011789, AHYPO_012781,
AHYPO_015699, AHYPO_009594, AHYPO_010137, AHYPO_021059, AHYPO_014247, AHYPO_010466, AHYPO_009172, AHYPO_021678, AHYPO_016211, AHYPO_012055, AHYPO_009285, AHYPO_012187, AHYPO_004574, AHYPO_013393, AHYPO_019223, AHYPO_014919, AHYPO_001262, AHYPO_015053, AHYPO_011614, AHYPO_013237, AHYPO_005332, AHYPO_015750, AHYPO_019926, AHYPO_018785, AHYPO_022942,
AHYPO_008460, AHYPO_018706, AHYPO_009267, AHYPO_000858, AHYPO_013421, AHYPO_015747, AHYPO_003583, AHYPO_008474, AHYPO_010201, AHYPO_021646, AHYPO_013303, AHYPO_022166, AHYPO_007371, AHYPO_004217, AHYPO_003177, AHYPO_013315, AHYPO_004920

Regulon: AHYPO_011563 targets
